Reactions with no subsystem in Flavonifractor plautii ERR1022446
Subsystem of AGORA2 Flavonifractor plautii ERR1022446, a genome-scale metabolic model of Flavonifractor plautii ERR1022446, version 2.01. It holds 7 reactions and 14 genes.

reaction | equation | compartment | EC | gene rule | PMID
ATP synthase (four protons for one ATP) | ADP [cytosol] + 4 proton [extracellular space] + hydrogenphosphate [cytosol] -> ATP [cytosol] + Water [cytosol] + 3 proton [cytosol] | several | 3.6.3.14 | unknown genes and ERR1022446.contigs.RAST.CDS.1793 and unknown gene and ERR1022446.contigs.RAST.CDS.1795 and ERR1022446.contigs.RAST.CDS.1794 and unknown gene and ERR1022446.contigs.RAST.CDS.1796 and ERR1022446.contigs.RAST.CDS.1797 | -
cytochrome oxidase bd (ubiquinol-8: 2 protons) | 2 proton [cytosol] + 0.5 O2 [cytosol] + Ubiquinol-8 [cytosol] -> Water [cytosol] + 2 proton [extracellular space] + Ubiquinone-8 [cytosol] | several | 1.10.3.14 | (ERR1022446.contigs.RAST.CDS.2610 or ERR1022446.contigs.RAST.CDS.95 or ERR1022446.contigs.RAST.CDS.2699 or ERR1022446.contigs.RAST.CDS.1847 or ERR1022446.contigs.RAST.CDS.2674) and (ERR1022446.contigs.RAST.CDS.1848 or ERR1022446.contigs.RAST.CDS.2700) and unknown genes | -
NADH dehydrogenase (menaquinone-8 & 0 protons) | proton + Menaquinone 8 + Nicotinamide adenine dinucleotide - reduced -> Menaquinol 8 + Nicotinamide adenine dinucleotide | cytosol | 1.6.5.3 | ERR1022446.contigs.RAST.CDS.2195 | -
NADH dehydrogenase (ubiquinone-8 ) | proton + Nicotinamide adenine dinucleotide - reduced + Ubiquinone-8 -> Nicotinamide adenine dinucleotide + Ubiquinol-8 | cytosol | 1.6.5.3 | ERR1022446.contigs.RAST.CDS.2195 | -
NADH dehydrogenase (ubiquinone-8 & 3.5 protons) | 4.5 proton [cytosol] + Nicotinamide adenine dinucleotide - reduced [cytosol] + Ubiquinone-8 [cytosol] -> 3.5 proton [extracellular space] + Nicotinamide adenine dinucleotide [cytosol] + Ubiquinol-8 [cytosol] | several | 1.6.5.3 | ERR1022446.contigs.RAST.CDS.3073 and unknown genes | -
NADH dehydrogenase (demethylmenaquinone-8 & 0 protons) | 2-Demethylmenaquinone 8 + proton + Nicotinamide adenine dinucleotide - reduced -> 2-Demethylmenaquinol 8 + Nicotinamide adenine dinucleotide | cytosol | 1.6.5.3 | ERR1022446.contigs.RAST.CDS.2195 | -
bio1 | 0.0030965 10-Formyltetrahydrofolate + 0.0030965 2-Demethylmenaquinone 8 + 0.0030965 5-Methyltetrahydrofolate + 0.0030965 acyl carrier protein + 0.025011 Peptidoglycan polymer (n subunits) + 0.0030965 Adenosylcobalamin + 0.42793 L-alanine + 0.0030965 S-Adenosyl-L-methionine + 0.2467 L-arginine + 0.20083 L-asparagine + 0.20083 L-aspartate + 40.1102 ATP + 0.0030965 calcium(2+) + 0.0030965 Chloride + 0.010648 cardiolipin (tetraoctadecanoyl, n-C18:0) + 0.010648 cardiolipin (14-methyl-hexadecanoyl, anteiso-C17) + 0.010648 cardiolipin (15-methyl-hexadecanoyl, iso-C17) + 0.0030965 Coenzyme A + 0.0030965 Co2+ + 0.084104 CTP + 0.0030965 Cu2+ + 0.076147 L-cysteine + 0.0127 dATP + 0.019338 dCTP + 0.019338 dGTP + DNA replication + 0.0127 dTTP + 0.0030965 Flavin adenine dinucleotide oxidized + 0.0030965 Fe2+ + 0.0030965 Fe3+ + 0.21909 L-glutamine + 0.21909 L-glutamate + 0.50987 Glycine + 0.001806 glycerol teichoic acid (n=45), linked, unsubstituted + 0.001806 glycerol teichoic acid (n=45), linked, D-ala substituted + 0.001806 glycerol teichoic acid (n=45), linked, glucose substituted + 0.0030965 Reduced glutathione + 0.13541 GTP + 35.5403 Water + 0.079264 L-histidine + 0.2418 L-isoleucine + 0.0030965 potassium + 0.37539 L-leucine + 0.28544 L-lysine + 0.1278 L-methionine + 0.0030965 magnesium + 0.0030965 Mn2+ + 0.0030965 Menaquinone 8 + 0.0030965 Nicotinamide adenine dinucleotide + 0.0030965 Nicotinamide adenine dinucleotide phosphate + 0.010648 phosphatidylethanolamine (dioctadecanoyl, n-C18:0) + 0.010648 Phosphatidylethanolamine (14-methyl-hexadecanoyl, anteiso-C17) + 0.010648 Phosphatidylethanolamine (15-methyl-hexadecanoyl, iso-C17) + 0.010648 Phosphatidylglycerol (dioctadecanoyl, n-C18:0) + 0.010648 Phosphatidylglycerol (14-methyl-hexadecanoyl, anteiso-C17) + 0.010648 Phosphatidylglycerol (15-methyl-hexadecanoyl, iso-C17) + 0.15452 L-phenylalanine + 0.0030965 Protoheme + 0.18435 L-proline + Protein biosynthesis + 0.0030965 Putrescine + 0.0030965 Pyridoxal 5-phosphate + 0.0030965 Ubiquinone-8 + 0.0030965 Riboflavin + RNA transcription + 0.17946 L-serine + 0.0030965 Siroheme + 0.0030965 sulfate + 0.0030965 Spermidine + 0.001885 minor teichoic acid (acetylgalactosamine glucose phosphate, n=30) + 0.0030965 5,6,7,8-Tetrahydrofolate + 0.0030965 Thiamine diphosphate + 0.21107 L-threonine + 0.047202 L-tryptophan + 0.12068 L-tyrosine + 0.025011 Undecaprenyl diphosphate + 0.090832 UTP + 0.35223 L-valine + 0.0030965 Zinc -> 0.025011 Peptidoglycan polymer (n-1 subunits) + 40 ADP + 0.0030965 apoprotein + Produced biomass + 0.0030965 Cobinamide + 0.0030965 5,6-Dimethylbenzimidazole + 40 proton + 39.9969 hydrogenphosphate + 0.48459 Diphosphate | cytosol | - | - | -